Tryptophan metabolism - Myroides sp. A21
KEGG pathway myr00380
Organism: Myroides sp. A21 (Prokaryotes > Bacteria > Bacteroidota > Myroides)
The steps and any description are KEGG's general ones. This genome's genes are matched to them by orthology.
Class: Metabolism > Amino acid metabolism

NAD biosynthesis, tryptophan => quinolinate => NAD (module M00912, complete in this genome)
Step 1: L-Tryptophan => L-Formylkynurenine. L-Tryptophan + Oxygen <=> L-Formylkynurenine (R00678, EC 1.13.11.11). Catalysed by tryptophan 2,3-dioxygenase: kynA (MYRA21_1339).
Step 2: L-Formylkynurenine => L-Kynurenine. L-Formylkynurenine + H2O <=> Formate + L-Kynurenine (R01959, EC 3.5.1.9). Catalysed by arylformamidase: MYRA21_1513.
Step 3: L-Kynurenine => 3-Hydroxy-L-kynurenine. L-Kynurenine + Oxygen + NADPH + H+ <=> 3-Hydroxy-L-kynurenine + NADP+ + H2O (R01960, EC 1.14.13.9). Catalysed by kynurenine 3-monooxygenase: MYRA21_1885.
Step 4: 3-Hydroxy-L-kynurenine => 3-Hydroxyanthranilate. 3-Hydroxy-L-kynurenine + H2O <=> 3-Hydroxyanthranilate + L-Alanine (R02668, EC 3.7.1.3). Catalysed by kynureninase: kynU (MYRA21_1882), kynU (MYRA21_2842).
Step 5: 3-Hydroxyanthranilate => 2-Amino-3-carboxymuconate semialdehyde. 3-Hydroxyanthranilate + Oxygen <=> 2-Amino-3-carboxymuconate semialdehyde (R02665, EC 1.13.11.6). Catalysed by 3-hydroxyanthranilate 3,4-dioxygenase: nbaC (MYRA21_1076).
Step 6: 2-Amino-3-carboxymuconate semialdehyde => Quinolinate. Quinolinate + H2O <=> 2-Amino-3-carboxymuconate semialdehyde (R04293). Non-enzymatic.
Step 7: Quinolinate => Nicotinate D-ribonucleotide. Nicotinate D-ribonucleotide + Diphosphate + CO2 <=> Quinolinate + 5-Phospho-alpha-D-ribose 1-diphosphate (R03348, EC 2.4.2.19). Catalysed by nicotinate-nucleotide pyrophosphorylase (carboxylating): nadC (MYRA21_0431).
Step 8: Nicotinate D-ribonucleotide => Deamino-NAD+. ATP + Nicotinate D-ribonucleotide <=> Diphosphate + Deamino-NAD+ (R03005, EC 2.7.7.18). Catalysed by nicotinate-nucleotide adenylyltransferase: nadD (MYRA21_1244).
Step 9: Deamino-NAD+ => NAD+. ATP + Deamino-NAD+ + Ammonia <=> AMP + Diphosphate + NAD+ (R00189, EC 6.3.1.5). Catalysed by NAD+ synthase: nadE (MYRA21_0928).

Further reactions
3-Hydroxyanthranilate => Cinnavalininate. 2 3-Hydroxyanthranilate + 4 Oxygen <=> Cinnavalininate + 2 Superoxide + 2 Hydrogen peroxide + 2 H+ (R02670, EC 1.11.1.6). Catalysed by catalase: katB (MYRA21_2170), MYRA21_3668.
Indole-3-acetaldehyde => Indole-3-acetate. Indole-3-acetaldehyde + NAD+ + H2O <=> Indole-3-acetate + NADH + H+ (R02678, EC 1.2.1.3). Catalysed by aldehyde dehydrogenase (NAD+): MYRA21_2661.
L-Formylkynurenine => Formylanthranilate. L-Formylkynurenine + H2O <=> Formylanthranilate + L-Alanine (R03936, EC 3.7.1.3). Catalysed by kynureninase: kynU.
Formylanthranilate => Anthranilate. Formylanthranilate + H2O <=> Formate + Anthranilate (R00988, EC 3.5.1.9). Catalysed by arylformamidase: MYRA21_1513.
L-Kynurenine => Anthranilate. L-Kynurenine + H2O <=> Anthranilate + L-Alanine (R00987, EC 3.7.1.3). Catalysed by kynureninase: kynU.
2-Oxoadipate => Glutaryl-CoA. 2-Oxoadipate + CoA + NAD+ <=> Glutaryl-CoA + CO2 + NADH + H+ (R01933, EC 1.2.1.-). Catalysed by dihydrolipoyl dehydrogenase: lpdC (MYRA21_1981), MYRA21_2968; 2-oxoglutarate dehydrogenase E2 component (dihydrolipoamide succinyltransferase): MYRA21_0528, sucB (MYRA21_1664).
Glutaryl-CoA => Crotonoyl-CoA. Glutaryl-CoA + Electron-transferring flavoprotein <=> Crotonoyl-CoA + Reduced electron-transferring flavoprotein + CO2 (R02488, EC 1.3.8.6). Catalysed by glutaryl-CoA dehydrogenase: mmgC (MYRA21_1466).
Acetoacetyl-CoA => Acetyl-CoA. 2 Acetyl-CoA <=> CoA + Acetoacetyl-CoA (R00238, EC 2.3.1.9). Catalysed by acetyl-CoA C-acetyltransferase: MYRA21_0277.
5-Hydroxy-N-formylkynurenine => 5-Hydroxykynurenine. 5-Hydroxy-N-formylkynurenine + H2O <=> 5-Hydroxykynurenine + Formate (R04911, EC 3.5.1.9). Catalysed by arylformamidase: MYRA21_1513.
5-Hydroxyindoleacetaldehyde => 5-Hydroxyindoleacetate. 5-Hydroxyindoleacetaldehyde + NAD+ + H2O <=> 5-Hydroxyindoleacetate + H+ + NADH (R04903, EC 1.2.1.3). Catalysed by aldehyde dehydrogenase (NAD+): MYRA21_2661.

Modules complete in this genome
NAD biosynthesis, tryptophan => quinolinate => NAD (M00912)
